Protein homeostasis > ubiquitin-proteasome system > N-degron pathways > Pro/N-degron pathway > GID ubiquitination complex
Actinidia chinensis, MapMan bin assignment (PLAZA 5.0)

Identifier: 19.2.1.3.1
Parent bin: Protein homeostasis > ubiquitin-proteasome system > N-degron pathways > Pro/N-degron pathway
Child terms with annotated genes: Protein homeostasis > ubiquitin-proteasome system > N-degron pathways > Pro/N-degron pathway > GID ubiquitination complex > component RanBPM/GID1 (1); Protein homeostasis > ubiquitin-proteasome system > N-degron pathways > Pro/N-degron pathway > GID ubiquitination complex > ubiquitin ligase component GID2 (4); Protein homeostasis > ubiquitin-proteasome system > N-degron pathways > Pro/N-degron pathway > GID ubiquitination complex > ubiquitin-conjugating component GID3 (4); Protein homeostasis > ubiquitin-proteasome system > N-degron pathways > Pro/N-degron pathway > GID ubiquitination complex > N-recognin component GID4/GID10 (1); Protein homeostasis > ubiquitin-proteasome system > N-degron pathways > Pro/N-degron pathway > GID ubiquitination complex > component GID5 (3); Protein homeostasis > ubiquitin-proteasome system > N-degron pathways > Pro/N-degron pathway > GID ubiquitination complex > deubiquitinase component (GID6/UBP14) (1); Protein homeostasis > ubiquitin-proteasome system > N-degron pathways > Pro/N-degron pathway > GID ubiquitination complex > component GID7 (3); Protein homeostasis > ubiquitin-proteasome system > N-degron pathways > Pro/N-degron pathway > GID ubiquitination complex > component GID8 (4); Protein homeostasis > ubiquitin-proteasome system > N-degron pathways > Pro/N-degron pathway > GID ubiquitination complex > component GID9 (3)

Protein homeostasis > ubiquitin-proteasome system > N-degron pathways > Pro/N-degron pathway > GID ubiquitination complex > component RanBPM/GID1 (1):
- Actinidia23018

Protein homeostasis > ubiquitin-proteasome system > N-degron pathways > Pro/N-degron pathway > GID ubiquitination complex > ubiquitin ligase component GID2 (4):
- Actinidia36386
- Actinidia28015
- Actinidia11931
- Actinidia29272

Protein homeostasis > ubiquitin-proteasome system > N-degron pathways > Pro/N-degron pathway > GID ubiquitination complex > ubiquitin-conjugating component GID3 (4):
Actinidia06035, Actinidia19090, Actinidia20891, Actinidia36073

Protein homeostasis > ubiquitin-proteasome system > N-degron pathways > Pro/N-degron pathway > GID ubiquitination complex > N-recognin component GID4/GID10 (1):
Actinidia05326

Protein homeostasis > ubiquitin-proteasome system > N-degron pathways > Pro/N-degron pathway > GID ubiquitination complex > component GID5 (3):
Actinidia06340, Actinidia06341, Actinidia23972

Protein homeostasis > ubiquitin-proteasome system > N-degron pathways > Pro/N-degron pathway > GID ubiquitination complex > deubiquitinase component (GID6/UBP14) (1):
- Actinidia35287

Protein homeostasis > ubiquitin-proteasome system > N-degron pathways > Pro/N-degron pathway > GID ubiquitination complex > component GID7 (3):
- Actinidia04369
- Actinidia09506
- Actinidia04071

Protein homeostasis > ubiquitin-proteasome system > N-degron pathways > Pro/N-degron pathway > GID ubiquitination complex > component GID8 (4):
Actinidia01918, Actinidia05601, Actinidia11797, Actinidia39437

Protein homeostasis > ubiquitin-proteasome system > N-degron pathways > Pro/N-degron pathway > GID ubiquitination complex > component GID9 (3):
- Actinidia13845
- Actinidia29196
- Actinidia38228
